Pathway: Biotin metabolism - Halyomorpha halys (brown marmorated stink bug)
KEGG pathway hhal00780
Organism: Halyomorpha halys (brown marmorated stink bug) (Eukaryotes > Animals > Insects > other Insecta)
Genes are placed on KEGG's reference pathway by orthology. The organism may not use every step.
Class: Metabolism > Metabolism of cofactors and vitamins

Biotin (vitamin H or vitamin B7) is the essential cofactor of biotin-dependent carboxylases, such as pyruvate carboxylase and acetyl-CoA carboxylase. Mammals cannot synthesize biotin, while in bacteria, fungi, and plants it is synthesized from pimelate thioester through different pathways. In E. coli and many organisms, pimelate thioester is derived from malonyl-ACP. The pathway starts with the methylation to malonyl-ACP methyl ester, followed by the fatty acid chain elongation cycle to form pimeloyl-ACP methyl ester, which is then demethylated to form pimeloyl-ACP. Pimeloyl-ACP is converted to biotin through the final four steps in the biotin bicyclic ring assembly, which are conserved among biotin-producing organisms. In B. subtilis, biotin is derived from pimeloyl-ACP formed by oxidative cleavage of long-chain acyl-ACPs. Some bacteria synthesize biotin from pimeloyl-CoA derived from pimelate. Biotin is covalently attached to biotin-dependent carboxylase by biotin protein ligase, also known as holocarboxylase synthase in mammals, to form an active holocarboxylase. After degradation of the biotinylated carboxylase into biocytin, it is further degraded by biotinidase to release free biotin, which is recycled in holocarboxylase synthesis. Biotin is catabolized by beta-oxidation of the valeric acid side chain or oxidation of sulfur in the heterocyclic ring.

Reactions:
  Malonyl-[acp] methyl ester => 3-Ketoglutaryl-[acp] methyl ester. Malonyl-[acp] methyl ester + Malonyl-[acyl-carrier protein] <=> 3-Ketoglutaryl-[acp] methyl ester + CO2 + Acyl-carrier protein (R10115, EC 2.3.1.179). Catalysed by 3-oxoacyl-[acyl-carrier-protein] synthase II: 106678385.
  Glutaryl-[acp] methyl ester => 3-Ketopimeloyl-[acp] methyl ester. Glutaryl-[acp] methyl ester + Malonyl-[acyl-carrier protein] <=> 3-Ketopimeloyl-[acp] methyl ester + CO2 + Acyl-carrier protein (R10119, EC 2.3.1.179). Catalysed by 3-oxoacyl-[acyl-carrier-protein] synthase II: 106678385.
  Biotin => Biotinyl-5'-AMP. ATP + Biotin <=> Diphosphate + Biotinyl-5'-AMP (R01074, EC 6.3.4.10, 6.3.4.11, 6.3.4.15, 6.3.4.9). Catalysed by biotin---protein ligase: 106678476.
  Biotinyl-5'-AMP => Holo-[carboxylase]. Biotinyl-5'-AMP + Apo-[carboxylase] <=> AMP + Holo-[carboxylase] (R05145, EC 6.3.4.10, 6.3.4.11, 6.3.4.15, 6.3.4.9). Catalysed by biotin---protein ligase: 106678476.

Compounds on the reference map, across all species:
L-Lysine; Urea; Biotin; 7,8-Diaminononanoate; Pimeloyl-CoA; 8-Amino-7-oxononanoate; Malonyl-[acyl-carrier protein]; Biotinyl-CoA; Dethiobiotin; Pimelate; Biocytin; Biotinyl-5'-AMP; Holo-[carboxylase]; Malonyl-[acp] methyl ester; Pimeloyl-[acyl-carrier protein]; Pimeloyl-[acyl-carrier protein] methyl ester; 3-Ketoglutaryl-[acp] methyl ester; 3-Hydroxyglutaryl-[acp] methyl ester; Enoylglutaryl-[acp] methyl ester; Glutaryl-[acp] methyl ester; 3-Ketopimeloyl-[acp] methyl ester; 3-Hydroxypimeloyl-[acp] methyl ester; Enoylpimeloyl-[acp] methyl ester; Bisnorbiotin; Tetranorbiotin; Biotin sulfoxide; Biotin sulfone; Long-chain acyl-[acyl-carrier protein]; 8-Amino-7-(carboxyamino)nonanoate

Related pathways:
  Fatty acid biosynthesis; Lysine degradation
